# RNA degradation - Nitratidesulfovibrio liaohensis
KEGG pathway clih03018
Organism: Nitratidesulfovibrio liaohensis (Prokaryotes > Bacteria > Thermodesulfobacteriota > Nitratidesulfovibrio)
The steps and any description are KEGG's general ones. This genome's genes are matched to them by orthology.
Only part of this genome's gene assignments is listed here.
Class: Genetic Information Processing > Folding, sorting and degradation

The correct processing, quality control and turnover of cellular RNA molecules are critical to many aspects in the expression of genetic information. In eukaryotes, two major pathways of mRNA decay exist and both pathways are initiated by poly(A) shortening of the mRNA. In the 5' to 3' pathway, this is followed by decapping which then permits the 5' to 3' exonucleolytic degradation of transcripts. In the 3' to 5' pathway, the exosome, a large multisubunit complex, plays a key role. The exosome exists in archaeal cells, too. In bacteria, endoribonuclease E, a key enzyme involved in RNA decay and processing, organizes a protein complex called degradosome. RNase E or R interacts with the phosphate-dependent exoribonuclease polynucleotide phosphorylase, DEAD-box helicases, and additional factors in the RNA-degrading complex.

Genes:
- KPS_000952: 6-phosphofructokinase 1 [K00850; EC 2.7.1.11]
- pnp (KPS_002922): polyribonucleotide nucleotidyltransferase [K00962; EC 2.7.7.8]
- KPS_001705: poly(A) polymerase [K00970; EC 2.7.7.19]
- eno (KPS_002057): enolase 1/2/3 [K01689; EC 4.2.1.11]
- eno (KPS_002709): enolase 1/2/3 [K01689; EC 4.2.1.11]
- rho (KPS_000611): transcription termination factor Rho [K03628]
- dnaK (KPS_003270): molecular chaperone DnaK [K04043]
- groL (KPS_003517): chaperonin GroEL [K04077; EC 5.6.1.7]
- KPS_002816: ribonuclease E [K08300; EC 3.1.26.12]
- rnr (KPS_001122): ribonuclease R [K12573; EC 3.1.13.1]
- KPS_003371: ribonuclease J [K12574; EC 3.1.-.-]
- rny (KPS_001458): ribonucrease Y [K18682; EC 3.1.-.-]
